Ergosterol biosynthesis in Pseudocercospora eumusae

Class: Steroid metabolism. Proteins placed by automatic annotation (unreviewed entries).

Other members. Genes: AC578_3715 (A0A139HT10)
